superpathway of L-threonine biosynthesis

Organism: Theobroma cacao
Source: CocoaCyc enzyme list, placed on PMN pathways by enzyme name (computationally predicted pathway/genome database)

Reactions in order:
[L-aspartate biosynthesis]
1. oxaloacetate + L-glutamate <=> L-aspartate + 2-oxoglutarate (EC 2.6.1.1; ASPAMINOTRANS-RXN)
   enzyme: aspartate transaminase, encoded by Thecc.01G153200, Thecc.09G040800, Thecc.01G106100, Thecc.03G265000, Thecc.09G107800, Thecc.03G162800, Thecc.09G040700, Thecc.04G155400, Thecc.09G018600
[L-homoserine biosynthesis]
2. L-aspartate + ATP => L-aspartyl-4-phosphate + ADP (EC 2.7.2.4; ASPARTATEKIN-RXN)
   enzyme: aspartate kinase, encoded by Thecc.08G178600, Thecc.02G194200, Thecc.04G046800
3. L-aspartyl-4-phosphate + NADPH + H+ <=> L-aspartate 4-semialdehyde + phosphate + NADP+ (EC 1.2.1.11; ASPARTATE-SEMIALDEHYDE-DEHYDROGENASE-RXN)
   enzyme: aspartate-semialdehyde dehydrogenase, encoded by Thecc.02G309700
4. L-aspartate 4-semialdehyde + NAD(P)H + H+ => L-homoserine + NAD(P)+ (EC 1.1.1.3; HOMOSERDEHYDROG-RXN)
   enzyme: homoserine dehydrogenase, encoded by Thecc.08G178600, Thecc.09G336900
[L-threonine biosynthesis]
5. L-homoserine + ATP => H+ + O-phospho-L-homoserine + ADP (EC 2.7.1.39; HOMOSERKIN-RXN)
   enzyme: homoserine kinase, encoded by Thecc.02G146400
6. O-phospho-L-homoserine + H2O => phosphate + L-threonine (EC 4.2.3.1; THRESYN-RXN)
   enzyme: threonine synthase, encoded by Thecc.09G082400, Thecc.06G116900

Genes (17): Thecc.01G153200, Thecc.09G040800, Thecc.01G106100, Thecc.03G265000, Thecc.09G107800, Thecc.03G162800, Thecc.09G040700, Thecc.04G155400, Thecc.09G018600, Thecc.08G178600, Thecc.02G194200, Thecc.04G046800, Thecc.02G309700, Thecc.09G336900, Thecc.02G146400, Thecc.09G082400, Thecc.06G116900

Identifier: THRESYN-PWY
Pathway class: L-threonine Biosynthesis
Sub-pathways: L-aspartate biosynthesis; L-threonine biosynthesis; L-homoserine biosynthesis
Evidence in the reference record: computational

Summary (from the reference record of this pathway):
In AraCyc: The gene(s) encoding for the enzymes involved in threonine biosynthesis in Arabidopsis thaliana and other plants have been cloned followed by subsequent enzyme purification and identification of their functions [PMID 009501134] [PMID 9636674] [PMID 10429206]. The computational assignments of enzymes and genes to the pathway remain to be validated. In the meantime, more information on curated enzymes from other species can be obtained by clicking on the unification link for this pathway in MetaCyc (see below).
